Organism: Selaginella moellendorffii
Source: MapMan bin assignment (PLAZA 5.0)

Genes assigned to this bin (1):
- SMO356G0426

MapMan bin: Chromatin organisation > post-translational histone modification > histone deacetylation > HD1 histone deacetylase family > class-I histone deacetylase activities > SNL-HDA19 histone deacetylase complex > associated component HDC1/Rxt3
Identifier: 12.3.2.1.1.2.5
Parent bin: Chromatin organisation > post-translational histone modification > histone deacetylation > HD1 histone deacetylase family > class-I histone deacetylase activities > SNL-HDA19 histone deacetylase complex
